Organism: Saccharum spontaneum
Source: MapMan bin assignment (PLAZA 5.0)

Genes assigned to this bin (9):
Sspon.05G0021620-1A, Sspon.05G0021620-1P, Sspon.05G0021620-2B, Sspon.05G0021620-3C, Sspon.07G0014450-2B, Sspon.07G0014450-3C, Sspon.07G0014450-4D, Sspon.07G0014490-1A, Sspon.07G0026940-1B

MapMan bin: Protein homeostasis > ubiquitin-proteasome system > ubiquitin-fold protein conjugation > SUMO conjugation (sumoylation) > SUMO E3 ligase activities > E3 ligase (SIZ1)
Identifier: 19.2.2.2.4.1
Parent bin: Protein homeostasis > ubiquitin-proteasome system > ubiquitin-fold protein conjugation > SUMO conjugation (sumoylation) > SUMO E3 ligase activities
